Organism: Pisum sativum
Source: MapMan bin assignment (PLAZA 5.0)

Genes assigned to this bin (1):
- Psat0ss1860g0200

MapMan bin: Cell cycle organisation > organelle division > plastid division > FtsZ ring placement > assembly factor (MinD)
Identifier: 13.6.1.2.1
Parent bin: Cell cycle organisation > organelle division > plastid division > FtsZ ring placement
